Phospholipid metabolism in Thermus arciformis

Class: Lipid metabolism. Proteins placed by automatic annotation (unreviewed entries).

Member: acyl phosphate:glycerol-3-phosphate acyltransferase (EC 2.3.1.275). Genes: plsY (SAMN04488243_10442, A0A1G7E0N5), plsY (SAMN04488243_10462, A0A1G7E2T8)
  an acyl phosphate + sn-glycerol 3-phosphate = a 1-acyl-sn-glycero-3-phosphate + phosphate [RHEA:34075]
Member: phosphate acyltransferase (EC 2.3.1.274). Genes: plsX (SAMN04488243_12043, A0A1G7HMK8)
  a fatty acyl-[ACP] + phosphate = an acyl phosphate + holo-[ACP] [RHEA:42292]
